Pyruvate fermentation to lactate in Loxia curvirostra

Class: Fermentation. Proteins placed by automatic annotation (unreviewed entries).

Sub-pathway: (S)-lactate from pyruvate
Step 1 of 1: L-lactate dehydrogenase (EC 1.1.1.27). Genes: Ldha (LOXCUR_R14495, A0A7K7J6F4), Ldhb (LOXCUR_R12113, A0A7K7J939)
  (S)-lactate + NAD(+) = pyruvate + NADH + H(+) [RHEA:23444]
